# Biotin--protein ligase (Hlcs, UniProt Q920N2)

Organism: Mus musculus
EC: 6.3.4.-; 6.3.4.9; 6.3.4.10; 6.3.4.11; 6.3.4.15

## Function
Post-translational modification of specific protein by attachment of biotin. Acts on various carboxylases such as acetyl-CoA-carboxylase, pyruvate carboxylase, propionyl CoA carboxylase, and 3-methylcrotonyl CoA carboxylase (By similarity).

## Reactions catalysed
Adenosine triphosphate + Biotin => Biotinyl-5'-AMP + Pyrophosphate
Biotinyl-5'-AMP => Biotin-Carboxyl Carrying Protein